Glycine biosynthesis in Sinorhizobium fredii NGR234

Class: Amino-acid biosynthesis. Proteins placed by automatic annotation (unreviewed entries).

Sub-pathway: glycine from L-serine
Step 1 of 1: glycine hydroxymethyltransferase (EC 2.1.2.1). Genes: glyA (NGR_c09570, C3M9I1)
  (6R)-5,10-methylene-5,6,7,8-tetrahydrofolate + glycine + H2O = (6S)-5,6,7,8-tetrahydrofolate + L-serine [RHEA:15481]
